Lipoprotein biosynthesis (signal peptide cleavage) in Nocardia amikacinitolerans

Class: Protein modification. Proteins placed by automatic annotation (unreviewed entries).

Other members. Genes: lspA (SAMN04244553_3919, A0A285LUG8)
